Organism: Mucor ambiguus. Proteins placed by automatic annotation (unreviewed entries).

Other members. Genes: MAM1_0445c10550 (A0A0C9MK45)

Pathway: biotin biosynthesis (cofactor biosynthesis) in Mucor ambiguus.
